Methylglyoxal degradation in Thiomicrorhabdus xiamenensis

Class: Secondary metabolite metabolism. Proteins placed by automatic annotation (unreviewed entries).

Sub-pathway: (R)-lactate from methylglyoxal
Step 1 of 2: lactoylglutathione lyase (EC 4.4.1.5). Genes: gloA (HQN79_04255, A0A7D4NNL1)
  (R)-S-lactoylglutathione = methylglyoxal + glutathione [RHEA:19069]
Step 2 of 2: hydroxyacylglutathione hydrolase (EC 3.1.2.6). Genes: gloB (HQN79_07235, A0A7D4NQZ3)
  an S-(2-hydroxyacyl)glutathione + H2O = a 2-hydroxy carboxylate + glutathione + H(+) [RHEA:21864]
